# Glycerophospholipid metabolism - Babesia microti
KEGG pathway bmic00564
Organism: Babesia microti (Eukaryotes > Protists > Alveolates > Apicomplexans)
Projected from a reference pathway through KEGG orthologs, so not all of it need apply to this organism.
Class: Metabolism > Lipid metabolism

[Phosphatidylethanolamine (PE) biosynthesis, ethanolamine => PE (module M00092, complete in this genome)]
1) Ethanolamine => Ethanolamine phosphate. ATP + Ethanolamine <=> ADP + Ethanolamine phosphate (R01468, EC 2.7.1.82). Catalysed by ethanolamine kinase: BMR1_03g00710.
2) Ethanolamine phosphate => CDP-ethanolamine. CTP + Ethanolamine phosphate <=> Diphosphate + CDP-ethanolamine (R02038, EC 2.7.7.14). Catalysed by ethanolamine-phosphate cytidylyltransferase: BMR1_02g03430.
3) CDP-ethanolamine => Phosphatidylethanolamine. CDP-ethanolamine + 1,2-Diacyl-sn-glycerol <=> CMP + Phosphatidylethanolamine (R02057, EC 2.7.8.1). Catalysed by ethanolaminephosphotransferase: BmR1_04g09230.

[Phosphatidylcholine (PC) biosynthesis, choline => PC (module M00090, partly present)]
1) Choline => Choline phosphate. ATP + Choline <=> ADP + Choline phosphate (R01021, EC 2.7.1.32). Catalysed by choline kinase: BMR1_01G00910, BMR1_02g01830, BMR1_02g01835.
2) Choline phosphate => CDP-choline. CTP + Choline phosphate <=> Diphosphate + CDP-choline (R01890, EC 2.7.7.15). Catalysed by choline-phosphate cytidylyltransferase: BMR1_01G03215.
3) CDP-choline => Phosphatidylcholine. Reaction R01321. No gene is listed for this step.

[Phosphatidylethanolamine (PE) biosynthesis, PA => PS => PE (module M00093, partly present)]
1) Phosphatidate => CDP-diacylglycerol. CTP + Phosphatidate <=> Diphosphate + CDP-diacylglycerol (R01799, EC 2.7.7.41). Catalysed by phosphatidate cytidylyltransferase: BMR1_01G03300.
2) CDP-diacylglycerol => Phosphatidylserine. Reaction R01800. No gene is listed for this step.
3) Phosphatidylserine => Phosphatidylethanolamine. Phosphatidylserine <=> Phosphatidylethanolamine + CO2 (R02055, EC 4.1.1.65). Catalysed by phosphatidylserine decarboxylase: BmR1_04g07045.

[Further reactions]
Phosphatidate => 1,2-Diacyl-sn-glycerol. Phosphatidate + H2O <=> 1,2-Diacyl-sn-glycerol + Orthophosphate (R02239, EC 3.1.3.4). Catalysed by phosphatidate phosphatase LPIN: BMR1_02g02965.
1,2-Diacyl-sn-glycerol => Phosphatidate. ATP + 1,2-Diacyl-sn-glycerol <=> ADP + Phosphatidate (R02240, EC 2.7.1.107). Catalysed by diacylglycerol kinase (ATP): BmR1_04g07502.
sn-Glycerol 3-phosphate <=> Glycerone phosphate. sn-Glycerol 3-phosphate + NAD+ <=> Glycerone phosphate + NADH + H+ (R00842, EC 1.1.1.8). Catalysed by glycerol-3-phosphate dehydrogenase (NAD+): BMR1_02g01010.
1-Acyl-sn-glycerol 3-phosphate => Phosphatidate. Phosphatidate + CoA <=> 1-Acyl-sn-glycerol 3-phosphate + Acyl-CoA (R02241, EC 2.3.1.51). Catalysed by 1-acyl-sn-glycerol-3-phosphate acyltransferase: BMR1_03g01835.
sn-Glycerol 3-phosphate <=> Glycerone phosphate. sn-Glycerol 3-phosphate + FAD <=> Glycerone phosphate + FADH2 (R00848, EC 1.1.5.3). Catalysed by glycerol-3-phosphate dehydrogenase: BMR1_02g01560.
sn-Glycerol 3-phosphate => 1-Acyl-sn-glycerol 3-phosphate. sn-Glycerol 3-phosphate + Acyl-CoA <=> 1-Acyl-sn-glycerol 3-phosphate + CoA (R00851, EC 2.3.1.15). Catalysed by glycerol-3-phosphate O-acyltransferase / dihydroxyacetone phosphate acyltransferase: BMR1_02g00565.
CDP-diacylglycerol => Phosphatidylglycerophosphate. CDP-diacylglycerol + sn-Glycerol 3-phosphate <=> CMP + Phosphatidylglycerophosphate (R01801, EC 2.7.8.5). Catalysed by CDP-diacylglycerol---glycerol-3-phosphate 3-phosphatidyltransferase: BMR1_03g01620.
Phosphatidylglycerol => Cardiolipin. 2 Phosphatidylglycerol <=> Cardiolipin + Glycerol (R07390, EC 2.7.8.-). Catalysed by cardiolipin synthase A/B: BMR1_01G02900.
CDP-diacylglycerol => 1-Phosphatidyl-D-myo-inositol. CDP-diacylglycerol + myo-Inositol <=> CMP + 1-Phosphatidyl-D-myo-inositol (R01802, EC 2.7.8.11). Catalysed by CDP-diacylglycerol--inositol 3-phosphatidyltransferase: BMR1_01G03200.

[Modules complete in this genome]
Phosphatidylethanolamine (PE) biosynthesis, ethanolamine => PE (M00092)
